# Arachidonic acid metabolism - Pyricularia oryzae
KEGG pathway mgr00590
Organism: Pyricularia oryzae (Eukaryotes > Fungi > Ascomycetes > Sordariomycetes)
The steps and any description are KEGG's general ones. This genome's genes are matched to them by orthology.
Class: Metabolism > Lipid metabolism

## Reactions
* Phosphatidylcholine <=> Arachidonate. Phosphatidylcholine + H2O <=> 1-Acyl-sn-glycero-3-phosphocholine + Arachidonate (R01317, EC 3.1.1.4). Catalysed by TAG lipase / steryl ester hydrolase / phospholipase A2 / LPA acyltransferase: MGG_05933; cytosolic phospholipase A2: MGG_01523.
* Arachidonate => 15(S)-HPETE. Arachidonate + Oxygen <=> 15(S)-HPETE (R01593, EC 1.13.11.33). Catalysed by arachidonate 15-lipoxygenase (second type) / 8-lipoxygenase (S-type): MGG_08499.
* Leukotriene A4 => Leukotriene B4. Leukotriene A4 + H2O <=> Leukotriene B4 (R03057, EC 3.3.2.6). Catalysed by leukotriene-A4 hydrolase: MGG_09481.
* 14,15-EET => 14,15-DHET. 14,15-EET + H2O <=> 14,15-DHET (R07108, EC 3.3.2.10). Catalysed by soluble epoxide hydrolase / lipid-phosphate phosphatase: MGG_05826, MGG_07954, MGG_13875, MGG_05175, MGG_09603.
* 11,12-EET => 11,12-DHET. 11,12-EET + H2O <=> 11,12-DHET (R07109, EC 3.3.2.10). Catalysed by soluble epoxide hydrolase / lipid-phosphate phosphatase: MGG_05826, MGG_07954, MGG_13875, MGG_05175, MGG_09603.
* 8,9-EET => 8,9-DHET. 8,9-EET + H2O <=> 8,9-DHET (R07110, EC 3.3.2.10). Catalysed by soluble epoxide hydrolase / lipid-phosphate phosphatase: MGG_05826, MGG_07954, MGG_13875, MGG_05175, MGG_09603.
* 5,6-EET => 5,6-DHET. 5,6-EET + H2O <=> 5,6-DHET (R07111, EC 3.3.2.10). Catalysed by soluble epoxide hydrolase / lipid-phosphate phosphatase: MGG_05826, MGG_07954, MGG_13875, MGG_05175, MGG_09603.
* Arachidonate => 8(S)-HPETE. Arachidonate + Oxygen <=> 8(S)-HPETE (R07053, EC 1.13.11.-). Catalysed by arachidonate 15-lipoxygenase (second type) / 8-lipoxygenase (S-type): MGG_08499.
